Gut microbiome atlas model msp_1294: Lysine degradation
Organism: unclassified Veillonella (metagenomic species pangenome msp_1294)
3 reactions.
The model file names no subsystems; reactions are grouped by the subsystem or pathway that their identifiers have in BiGG, VMH, KEGG or MetaCyc, so a group may be only a fragment of its pathway.

1. 4-Trimethylammoniobutanal:NAD+ 1-oxidoreductase, EC 1.2.1.3, 1.2.1.47
   H2O + NAD + 4-Trimethylammoniobutanal => NADH + 2 H+ + gamma-butyrobetaine  (cytosol)

2. 5,10-Methylenetetrahydrofolate:glycine hydroxymethyltransferase, EC 2.1.2.1, 4.1.2.-
   Glycine + 4-Trimethylammoniobutanal <=> 3-Hydroxy-N6,N6,N6-trimethyl-L-lysine  (cytosol)

3. D-Lysine:2-oxocarboxylate aminotransferase, EC 2.6.1.21
   D-Lysine + 2-Oxo acid <=> H+ + 2-Oxo-6-aminocaproate + D-Amino acid  (cytosol)